MapMan bin: Protein modification > cysteine disulfide formation > apoplast
Species: Spirodela polyrhiza
Database: MapMan bin assignment (MapMan store resource 545)
Identifier: 18.12.4
Parent bin: Protein modification > cysteine disulfide formation
Child terms with annotated genes: Protein modification > cysteine disulfide formation > apoplast > atypical quiescin sulfhydryl oxidase (QSOX) (1)

Protein modification > cysteine disulfide formation > apoplast > atypical quiescin sulfhydryl oxidase (QSOX) (1):
- spipo8g0060400
